Pathway: Nicotinate and nicotinamide metabolism - Cryptococcus deuterogattii
KEGG pathway cdeu00760
Organism: Cryptococcus deuterogattii (Eukaryotes > Fungi > Basidiomycetes > Tremellomycetes)
Genes are placed on KEGG's reference pathway by orthology. The organism may not use every step.
Class: Metabolism > Metabolism of cofactors and vitamins

NAD biosynthesis, aspartate => quinolinate => NAD (module M00115, partly present)
(1) L-Aspartate => Iminoaspartate. Reaction R00481 or R07410 or R07407. No gene is listed for this step.
(2) Iminoaspartate => Quinolinate. Reaction R04292. No gene is listed for this step.
(3) Quinolinate => Nicotinate D-ribonucleotide. Nicotinate D-ribonucleotide + Diphosphate + CO2 <=> Quinolinate + 5-Phospho-alpha-D-ribose 1-diphosphate (R03348, EC 2.4.2.19). Catalysed by nicotinate-nucleotide pyrophosphorylase (carboxylating): CNBG_3434.
(4) Nicotinate D-ribonucleotide <=> Deamino-NAD+. ATP + Nicotinate D-ribonucleotide <=> Diphosphate + Deamino-NAD+ (R03005, EC 2.7.7.1, 2.7.7.18). Catalysed by nicotinamide mononucleotide adenylyltransferase: CNBG_1603; nicotinamide-nucleotide adenylyltransferase: CNBG_4128.
(5) Deamino-NAD+ => NAD+. ATP + Deamino-NAD+ + L-Glutamine + H2O <=> AMP + Diphosphate + NAD+ + L-Glutamate (R00257, EC 6.3.5.1). Catalysed by NAD+ synthase (glutamine-hydrolysing): CNBG_3031.

Further reactions
Succinate semialdehyde => Succinate. Succinate semialdehyde + NAD+ + H2O <=> Succinate + NADH + H+ (R00713, EC 1.2.1.16). Catalysed by succinate-semialdehyde dehydrogenase / glutarate-semialdehyde dehydrogenase: CNBG_0607, CNBG_2596.
Succinate semialdehyde => Succinate. Succinate semialdehyde + NADP+ + H2O <=> Succinate + NADPH + H+ (R00714, EC 1.2.1.16, 1.2.1.79). Catalysed by succinate-semialdehyde dehydrogenase / glutarate-semialdehyde dehydrogenase: CNBG_0607, CNBG_2596.
Nicotinate D-ribonucleotide <=> Nicotinate. Nicotinate D-ribonucleotide + Diphosphate + ADP + Orthophosphate <=> Nicotinate + 5-Phospho-alpha-D-ribose 1-diphosphate + ATP + H2O + H+ (R01724, EC 6.3.4.21). Catalysed by nicotinate phosphoribosyltransferase: CNBG_4570.
Nicotinate D-ribonucleotide => Nicotinate D-ribonucleoside. Nicotinate D-ribonucleotide + H2O <=> Nicotinate D-ribonucleoside + Orthophosphate (R03346, EC 3.1.3.5). Catalysed by 5'-nucleotidase: CNBG_1947.
Nicotinate D-ribonucleoside => Nicotinate D-ribonucleotide. Nicotinate D-ribonucleotide + ADP <=> Nicotinate D-ribonucleoside + ATP (R03347, EC 2.7.1.173). Catalysed by nicotinamide/nicotinate riboside kinase: CNBG_2625.
Deamino-NAD+ => Nicotinate D-ribonucleotide. Deamino-NAD+ + H2O <=> AMP + Nicotinate D-ribonucleotide (R03004, EC 3.6.1.22). Catalysed by NAD+ diphosphatase: CNBG_2211.
Nicotinamide => Nicotinate. Nicotinamide + H2O <=> Nicotinate + Ammonia (R01268, EC 3.5.1.19). Catalysed by nicotinamidase: CNBG_1134.
NAD+ => Nicotinamide D-ribonucleotide. NAD+ + H2O <=> AMP + Nicotinamide D-ribonucleotide (R00103, EC 3.6.1.22). Catalysed by NAD+ diphosphatase: CNBG_2211.
Nicotinamide D-ribonucleotide <=> NAD+. ATP + Nicotinamide D-ribonucleotide <=> Diphosphate + NAD+ (R00137, EC 2.7.7.1, 2.7.7.18). Catalysed by nicotinamide mononucleotide adenylyltransferase: CNBG_1603; nicotinamide-nucleotide adenylyltransferase: CNBG_4128.
NAD+ => NADP+. ATP + NAD+ <=> ADP + NADP+ (R00104, EC 2.7.1.23). Catalysed by NAD+ kinase: CNBG_2736, CNBG_2738.
NAD+ => Nicotinamide. NAD+ + Histone N6-acetyl-L-lysine + H2O <=> Nicotinamide + Histone-L-lysine + O-Acetyl-ADP-ribose + H+ (R10633, EC 2.3.1.286). Catalysed by NAD-dependent protein deacetylase SIR2: CNBG_0231, CNBG_2451, CNBG_5794; NAD-dependent protein deacetylase/lipoamidase sirtuin 4: CNBG_2414.
NAD+ => Nicotinamide. NAD+ + Protein N6-acetyl-L-lysine + H2O <=> Nicotinamide + Protein lysine + O-Acetyl-ADP-ribose + H+ (R10634, EC 2.3.1.286). Catalysed by NAD-dependent protein deacetylase SIR2: CNBG_0231, CNBG_2451, CNBG_5794; NAD-dependent protein deacetylase/lipoamidase sirtuin 4: CNBG_2414.
Nicotinamide D-ribonucleotide => Nicotinamide-beta-riboside. Nicotinamide D-ribonucleotide + H2O <=> Nicotinamide-beta-riboside + Orthophosphate (R02323, EC 3.1.3.5). Catalysed by 5'-nucleotidase: CNBG_1947.
Nicotinamide-beta-riboside => Nicotinamide D-ribonucleotide. ATP + Nicotinamide-beta-riboside <=> ADP + Nicotinamide D-ribonucleotide (R02324, EC 2.7.1.22). Catalysed by nicotinamide/nicotinate riboside kinase: CNBG_2625.
